Phenylalanine, tyrosine and tryptophan biosynthesis - Candidatus Thiodictyon syntrophicum
KEGG pathway tsy00400
Organism: Candidatus Thiodictyon syntrophicum (Prokaryotes > Bacteria > other Gammaproteobacteria > Thiodictyon)
The steps and any description are KEGG's general ones. This genome's genes are matched to them by orthology.
Only part of this genome's gene assignments is listed here.
Class: Metabolism > Amino acid metabolism

Shikimate pathway, phosphoenolpyruvate + erythrose-4P => chorismate (module M00022, complete in this genome):
1. Phosphoenolpyruvate + D-Erythrose 4-phosphate => 2-Dehydro-3-deoxy-D-arabino-heptonate 7-phosphate. Phosphoenolpyruvate + D-Erythrose 4-phosphate + H2O <=> 2-Dehydro-3-deoxy-D-arabino-heptonate 7-phosphate + Orthophosphate (R01826, EC 2.5.1.54). Catalysed by 3-deoxy-7-phosphoheptulonate synthase: THSYN_05935, THSYN_08210.
2. 2-Dehydro-3-deoxy-D-arabino-heptonate 7-phosphate => 3-Dehydroquinate. 2-Dehydro-3-deoxy-D-arabino-heptonate 7-phosphate <=> 3-Dehydroquinate + Orthophosphate (R03083, EC 4.2.3.4). Catalysed by 3-dehydroquinate synthase: THSYN_03210.
3. 3-Dehydroquinate <=> 3-Dehydroshikimate. 3-Dehydroquinate <=> 3-Dehydroshikimate + H2O (R03084, EC 4.2.1.10). Catalysed by 3-dehydroquinate dehydratase II: THSYN_28620.
4. 3-Dehydroshikimate <=> Shikimate. Shikimate + NADP+ <=> 3-Dehydroshikimate + NADPH + H+ (R02413, EC 1.1.1.25). Catalysed by shikimate dehydrogenase: THSYN_25605.
5. Shikimate => Shikimate 3-phosphate. ATP + Shikimate <=> ADP + Shikimate 3-phosphate (R02412, EC 2.7.1.71). Catalysed by shikimate kinase: THSYN_03215.
6. Shikimate 3-phosphate <=> 5-O-(1-Carboxyvinyl)-3-phosphoshikimate. Phosphoenolpyruvate + Shikimate 3-phosphate <=> Orthophosphate + 5-O-(1-Carboxyvinyl)-3-phosphoshikimate (R03460, EC 2.5.1.19). Catalysed by 3-phosphoshikimate 1-carboxyvinyltransferase: THSYN_04030.
7. 5-O-(1-Carboxyvinyl)-3-phosphoshikimate => Chorismate. 5-O-(1-Carboxyvinyl)-3-phosphoshikimate <=> Chorismate + Orthophosphate (R01714, EC 4.2.3.5). Catalysed by chorismate synthase: THSYN_21575.

Tryptophan biosynthesis, chorismate => tryptophan (module M00023, complete in this genome):
1. Chorismate => Anthranilate. Chorismate + Ammonia <=> Anthranilate + Pyruvate + H2O (R00985, EC 4.1.3.27). Catalysed by anthranilate synthase component I: THSYN_22145; anthranilate synthase component II: THSYN_26290. Alternatively: Chorismate + L-Glutamine <=> Anthranilate + Pyruvate + L-Glutamate (R00986, EC 4.1.3.27). Catalysed by anthranilate synthase component I: THSYN_22145; anthranilate synthase component II: THSYN_26290.
2. Anthranilate <=> N-(5-Phospho-D-ribosyl)anthranilate. N-(5-Phospho-D-ribosyl)anthranilate + Diphosphate <=> Anthranilate + 5-Phospho-alpha-D-ribose 1-diphosphate (R01073, EC 2.4.2.18). Catalysed by anthranilate phosphoribosyltransferase: THSYN_26285.
3. N-(5-Phospho-D-ribosyl)anthranilate <=> 1-(2-Carboxyphenylamino)-1-deoxy-D-ribulose 5-phosphate (R03509, EC 5.3.1.24). Catalysed by phosphoribosylanthranilate isomerase: THSYN_10815.
4. 1-(2-Carboxyphenylamino)-1-deoxy-D-ribulose 5-phosphate <=> Indoleglycerol phosphate. 1-(2-Carboxyphenylamino)-1-deoxy-D-ribulose 5-phosphate <=> Indoleglycerol phosphate + CO2 + H2O (R03508, EC 4.1.1.48). Catalysed by indole-3-glycerol phosphate synthase: trpC (THSYN_26280).
5. Indoleglycerol phosphate <=> L-Tryptophan. L-Serine + Indoleglycerol phosphate <=> L-Tryptophan + D-Glyceraldehyde 3-phosphate + H2O (R02722, EC 4.2.1.20). Catalysed by tryptophan synthase alpha chain: THSYN_10825; tryptophan synthase beta chain: THSYN_10820; tryptophan synthase beta chain: THSYN_04185.

Tyrosine biosynthesis, chorismate => HPP => tyrosine (module M00025, partly present):
1. Chorismate <=> Prephenate (R01715, EC 5.4.99.5). Catalysed by chorismate mutase / prephenate dehydratase: THSYN_20675.
2. Prephenate <=> 3-(4-Hydroxyphenyl)pyruvate. Prephenate + NAD+ <=> 3-(4-Hydroxyphenyl)pyruvate + CO2 + NADH + H+ (R01728, EC 1.3.1.12). Catalysed by prephenate dehydrogenase: THSYN_20665.
3. 3-(4-Hydroxyphenyl)pyruvate <=> L-Tyrosine. L-Tyrosine + 2-Oxoglutarate <=> 3-(4-Hydroxyphenyl)pyruvate + L-Glutamate (R00734, EC 2.6.1.1, 2.6.1.9). Catalysed by aspartate aminotransferase: THSYN_18730; histidinol-phosphate aminotransferase: THSYN_12325, THSYN_20670, THSYN_30440.

Further reactions:
* Prephenate => Phenylpyruvate. Prephenate <=> Phenylpyruvate + H2O + CO2 (R01373, EC 4.2.1.51). Catalysed by chorismate mutase / prephenate dehydratase: THSYN_20675.
* Phenylpyruvate <=> L-Phenylalanine. L-Phenylalanine + 2-Oxoglutarate <=> Phenylpyruvate + L-Glutamate (R00694, EC 2.6.1.1, 2.6.1.9). Catalysed by aspartate aminotransferase: THSYN_18730; histidinol-phosphate aminotransferase: THSYN_12325, THSYN_20670, THSYN_30440.
* L-Arogenate => L-Phenylalanine. L-Arogenate <=> L-Phenylalanine + H2O + CO2 (R00691, EC 4.2.1.51). Catalysed by chorismate mutase / prephenate dehydratase: THSYN_20675.
* Chorismate => 3-Hydroxybenzoate. Chorismate <=> 3-Hydroxybenzoate + Pyruvate (R10597, EC 4.1.3.45). Catalysed by chorismate lyase / 3-hydroxybenzoate synthase: THSYN_02965.
* Indoleglycerol phosphate <=> Indole. Indoleglycerol phosphate <=> Indole + D-Glyceraldehyde 3-phosphate (R02340, EC 4.2.1.20). Catalysed by tryptophan synthase alpha chain: THSYN_10825; tryptophan synthase beta chain: THSYN_10820; tryptophan synthase beta chain: THSYN_04185.
* Indole => L-Tryptophan. L-Serine + Indole <=> L-Tryptophan + H2O (R00674, EC 4.2.1.20). Catalysed by tryptophan synthase alpha chain: THSYN_10825; tryptophan synthase beta chain: THSYN_10820; tryptophan synthase beta chain: THSYN_04185.

Modules complete in this genome:
* Shikimate pathway, phosphoenolpyruvate + erythrose-4P => chorismate (M00022)
* Tryptophan biosynthesis, chorismate => tryptophan (M00023)
